Organism: Sequoiadendron giganteum
Source: MapMan bin assignment (PLAZA 5.0)

Genes assigned to this bin (1):
- SEGI_40037

MapMan bin: Vesicle trafficking > post-Golgi trafficking > clathrin coated vesicle (CCV) machinery > TPLATE cargo co-adaptor complex > component TASH3
Identifier: 22.3.1.7.5
Parent bin: Vesicle trafficking > post-Golgi trafficking > clathrin coated vesicle (CCV) machinery > TPLATE cargo co-adaptor complex
